Organism: Saccharomonospora viridis DSM 43017. Proteins placed by automatic annotation (unreviewed entries).

Member: molybdopterin molybdotransferase (EC 2.10.1.1). Genes: Svir_34480 (C7MPY9), Svir_32660 (C7MZK7)
  adenylyl-molybdopterin + molybdate = Mo-molybdopterin + AMP + H(+) [RHEA:35047]
Member: GTP 3',8-cyclase (EC 4.1.99.22). Genes: moaA (Svir_34160, C7N0H8)
  GTP + AH2 + S-adenosyl-L-methionine = (8S)-3',8-cyclo-7,8-dihydroguanosine 5'-triphosphate + 5'-deoxyadenosine + L-methionine + A + H(+) [RHEA:49576]
Member: cyclic pyranopterin monophosphate synthase (EC 4.6.1.17). Genes: moaC (Svir_34200, C7N0I2)
  (8S)-3',8-cyclo-7,8-dihydroguanosine 5'-triphosphate = cyclic pyranopterin phosphate + diphosphate [RHEA:49580]
Other members. Genes: Svir_34190 (C7N0I1)

Pathway: molybdopterin biosynthesis (cofactor biosynthesis) in Saccharomonospora viridis DSM 43017.
